A KEGG organism pathway
Organism: Egibacter rhizosphaerae (Prokaryotes > Bacteria > Actinomycetota > Egibacter)
The steps and any description are KEGG's general ones. This genome's genes are matched to them by orthology.

## Reactions
  2-Oxo-2,3-dihydrofuran-5-acetate => 3-Oxoadipate. 2-Oxo-2,3-dihydrofuran-5-acetate + H2O <=> 3-Oxoadipate (R02991, EC 3.1.1.24). Catalysed by 3-oxoadipate enol-lactonase: ER308_17595; 3-oxoadipate enol-lactonase / 4-carboxymuconolactone decarboxylase: pcaD (ER308_16390).
  Cyclohexane-1-carboxylate => trans-4-Hydroxycyclohexanecarboxylate. Cyclohexane-1-carboxylate + 2 Reduced ferredoxin + Oxygen + 2 H+ <=> trans-4-Hydroxycyclohexanecarboxylate + 2 Oxidized ferredoxin + H2O (R13327, EC 1.14.15.40). Catalysed by 3-phenylpropionate/trans-cinnamate dioxygenase ferredoxin reductase component: ER308_16145.
  4-Hydroxy-2-oxopentanoate => Acetaldehyde + Pyruvate. Acetaldehyde + Pyruvate <=> 4-Hydroxy-2-oxopentanoate (R00750, EC 4.1.3.39). Catalysed by 4-hydroxy 2-oxovalerate aldolase: dmpG (ER308_02425).
  Acetaldehyde <=> Acetyl-CoA. Acetaldehyde + CoA + NAD+ <=> Acetyl-CoA + NADH + H+ (R00228, EC 1.2.1.10). Catalysed by acetaldehyde dehydrogenase: ER308_02430.
  2-Hydroxymuconate <=> gamma-Oxalocrotonate (R03966, EC 5.3.2.6). Catalysed by 4-oxalocrotonate tautomerase: ER308_15365.
  Benzene-1,2,4-triol => 3-Hydroxy-cis,cis-muconate. Benzene-1,2,4-triol + Oxygen <=> 3-Hydroxy-cis,cis-muconate (R04061, EC 1.13.11.37). Catalysed by hydroxyquinol 1,2-dioxygenase: ER308_03905.
  2-Maleylacetate => 3-Oxoadipate. 3-Oxoadipate + NAD+ <=> 2-Maleylacetate + NADH + H+ (R02988, EC 1.3.1.32). Catalysed by maleylacetate reductase: ER308_16340.
  3-Oxoadipyl-CoA => Succinyl-CoA + Acetyl-CoA. Succinyl-CoA + Acetyl-CoA <=> CoA + 3-Oxoadipyl-CoA (R00829, EC 2.3.1.16). Catalysed by acetyl-CoA acyltransferase: ER308_10760, ER308_17205.
  2-Maleylacetate => 3-Oxoadipate. 3-Oxoadipate + NADP+ <=> 2-Maleylacetate + NADPH + H+ (R02989, EC 1.3.1.32). Catalysed by maleylacetate reductase: ER308_16340.
  3,4-Dihydroxybenzoate => 3-Carboxy-cis,cis-muconate. 3,4-Dihydroxybenzoate + Oxygen <=> 3-Carboxy-cis,cis-muconate (R01631, EC 1.13.11.3). Catalysed by protocatechuate 3,4-dioxygenase, alpha subunit: pcaG (ER308_16395); protocatechuate 3,4-dioxygenase, beta subunit: pcaH (ER308_16400).
  3-Carboxy-cis,cis-muconate => 2-Carboxy-2,5-dihydro-5-oxofuran-2-acetate. 2-Carboxy-2,5-dihydro-5-oxofuran-2-acetate <=> 3-Carboxy-cis,cis-muconate (R03307, EC 5.5.1.2). Catalysed by 3-carboxy-cis,cis-muconate cycloisomerase: ER308_13555, pcaB (ER308_13630).
  2-Carboxy-2,5-dihydro-5-oxofuran-2-acetate <=> 2-Oxo-2,3-dihydrofuran-5-acetate. 2-Carboxy-2,5-dihydro-5-oxofuran-2-acetate <=> 2-Oxo-2,3-dihydrofuran-5-acetate + CO2 (R03470, EC 4.1.1.44). Catalysed by 4-carboxymuconolactone decarboxylase: ER308_15250, ER308_13850, ER308_13535; 3-oxoadipate enol-lactonase / 4-carboxymuconolactone decarboxylase: pcaD.
  4-Hydroxybenzoate <=> 3,4-Dihydroxybenzoate. 4-Hydroxybenzoate + Oxygen + NADPH + H+ <=> 3,4-Dihydroxybenzoate + NADP+ + H2O (R01298, EC 1.14.13.2). Catalysed by p-hydroxybenzoate 3-monooxygenase: ER308_16455.
  3-Oxopimeloyl-CoA => Glutaryl-CoA. 3-Oxopimeloyl-CoA + CoA <=> Glutaryl-CoA + Acetyl-CoA (R05586, EC 2.3.1.16). Catalysed by acetyl-CoA acyltransferase: ER308_10760, ER308_17205.
  Glutaryl-CoA => Crotonoyl-CoA. Glutaryl-CoA + Electron-transferring flavoprotein <=> Crotonoyl-CoA + Reduced electron-transferring flavoprotein + CO2 (R02488, EC 1.3.8.6). Catalysed by glutaryl-CoA dehydrogenase: ER308_16530, ER308_12925.
  Crotonoyl-CoA => (S)-3-Hydroxybutanoyl-CoA. (S)-3-Hydroxybutanoyl-CoA <=> Crotonoyl-CoA + H2O (R03026, EC 4.2.1.17). Catalysed by enoyl-CoA hydratase: ER308_08240.
  (S)-3-Hydroxybutanoyl-CoA => Acetoacetyl-CoA. (S)-3-Hydroxybutanoyl-CoA + NADP+ <=> Acetoacetyl-CoA + NADPH + H+ (R01976, EC 1.1.1.157). Catalysed by 3-hydroxybutyryl-CoA dehydrogenase: ER308_02335.
  Acetoacetyl-CoA => Acetyl-CoA. 2 Acetyl-CoA <=> CoA + Acetoacetyl-CoA (R00238, EC 2.3.1.16, 2.3.1.9). Catalysed by acetyl-CoA C-acetyltransferase: ER308_02400, ER308_05830; acetyl-CoA acyltransferase: ER308_10760, ER308_17205.

The pathway described above: Benzoate degradation - Egibacter rhizosphaerae
KEGG pathway erz00362
Class: Metabolism > Xenobiotics biodegradation and metabolism
